Organism: Dongshaea marina DM2, genome GCF_003072645.1 (Gammaproteobacteria); 8 of 16 orthologous groups of one pathway present.

- RpoA, DNA-directed RNA polymerase, alpha subunit/40 kD subunit (COG0202): DB847_RS01315 (WP_108649097.1, 329 aa)
- RpoB, DNA-directed RNA polymerase, beta subunit/140 kD subunit (COG0085): DB847_RS01550 (WP_108649133.1, 1340 aa)
- RpoC, DNA-directed RNA polymerase, beta' subunit/160 kD subunit (COG0086): DB847_RS01555 (WP_108649134.1, 1412 aa)
- RpoD, DNA-directed RNA polymerase, sigma subunit (sigma70/sigma32) (COG0568): DB847_RS19890 (WP_108652256.1, 613 aa), DB847_RS20520 (WP_108652343.1, 339 aa), DB847_RS22990 (WP_108652758.1, 284 aa)
- RpoE, DNA-directed RNA polymerase specialized sigma subunit, sigma24 family (COG1595): DB847_RS03170 (WP_108649409.1, 192 aa), DB847_RS08220 (WP_108650246.1, 185 aa), DB847_RS15265 (WP_234418628.1, 171 aa), DB847_RS17035 (WP_108651778.1, 186 aa)
- RpoN, DNA-directed RNA polymerase specialized sigma subunit, sigma54 homolog (COG1508): DB847_RS01975 (WP_108649208.1, 491 aa)
- RpoZ, DNA-directed RNA polymerase, subunit K/omega (COG1758): DB847_RS00850 (WP_108649013.1, 91 aa)
- FliA, DNA-directed RNA polymerase specialized sigma subunit (COG1191): DB847_RS05180 (WP_108649745.1, 239 aa), DB847_RS07285 (WP_108650081.1, 244 aa)
Not found in this genome: RpoE (COG3343), RpoEps (COG5503), RpoF (COG1460), RPB5 (COG2012), RPB7 (COG1095), RPB9 (COG1594), RPB11 (COG1761), RPC10 (COG1996)

Pathway or system: RNA polymerase.
